# Amino acid metabolism > biosynthesis > pyruvate family > alanine > alanine aminotransferase

Organism: Brassica oleracea
Source: MapMan bin assignment (PLAZA 5.0)

Genes assigned to this bin (3):
- BolC8t51945H
- BolC5t30275H
- BolC8t49408H

Identifier: 4.1.3.1.1
Parent bin: Amino acid metabolism > biosynthesis > pyruvate family > alanine
